# Phytohormone action > cytokinin > perception and signal transduction > A-type ARR response regulator

Organism: Spirodela polyrhiza
Source: MapMan bin assignment (MapMan store resource 545)

Genes assigned to this bin (4):
spipo22g0003700, spipo1g0048900, spipo11g0048900, spipo4g0076400

Identifier: 11.4.2.5
Parent bin: Phytohormone action > cytokinin > perception and signal transduction
